AMP biosynthesis via salvage pathway in Hyphomonas jannaschiana VP2

Class: Purine metabolism. Proteins placed by automatic annotation (unreviewed entries).

Sub-pathway: AMP from ADP
Step 1 of 1: adenylate kinase (EC 2.7.4.3). Genes: adk (HJA_11430, A0A059FCB9)
  AMP + ATP = 2 ADP [RHEA:12973]
